# Cell cycle - Caulobacter - Roseobacter denitrificans
KEGG pathway rde04112
Organism: Roseobacter denitrificans (Prokaryotes > Bacteria > Alphaproteobacteria > Roseobacter)
Genes are placed on KEGG's reference pathway by orthology. The organism may not use every step.
Class: Cellular Processes > Cell growth and death

Interactions and regulation (reference wiring, genes placed by orthology)
dnaA induces expression of RD1_1675 [gcrA] and dnaB.
RD1_1675 [gcrA] induces expression of ctrA.
RD1_1675 [gcrA] represses expression of dnaB.
ctrA induces expression of ftsQ, ftsZ, ftsA, ftsW, RD1_3357 [murG], ccrM, RD1_2126 [flp] and pleD.
RD1_2711 [cckA] activates RD1_2657 [chpT] by phosphorylation.
RD1_2657 [chpT] activates ctrA by phosphorylation.
lon inhibits ccrM.
The complex of clpP + clpX inhibits ctrA.

Genes
lon (RD1_2950): ATP-dependent protease La, putative [K01338; EC 3.4.21.53]
clpP (RD1_2858): Clp protease, putative [K01358; EC 3.4.21.92]
dnaA (RD1_0208): chromosomal replication initiator protein DnaA [K02313]
dnaB (RD1_3237): replicative DNA helicase [K02314; EC 5.6.2.3]
pleD (RD1_2527): diguanylate cyclase response regulator [K02488; EC 2.7.7.65]
RD1_3357: UDP-N-acetylglucosamine:N-acetylmuramyl-pentapeptide) pyrophosphoryl-undecaprenol N-acetylglucosamine transferase [K02563; EC 2.4.1.227]
RD1_2126: pilus assembly protein Flp/PilA [K02651]
ftsZ (RD1_3348): cell division protein FtsZ [K03531]
clpX (RD1_2857): ATP-dependent Clp protease, ATP-binding subunit ClpX [K03544]
ftsW (RD1_3358): cell division protein FtsW, putative [K03588; EC 2.4.99.28]
ftsQ (RD1_3350): cell division protein FtsQ, putative [K03589]
ftsA (RD1_3349): cell division protein FtsA [K03590]
RD1_3116: aspartyl protease family protein [K06985]
ecfE (RD1_2591): Protease ecfE, putative [K11749; EC 3.4.24.-]
ccrM (RD1_0298): modification methylase [K13581; EC 2.1.1.72]
RD1_1675: GcrA cell cycle regulator [K13583]
ctrA (RD1_2601): transcriptional regulator CtrA [K13584]
RD1_2711: sensor kinase-like protein, putative [K13587; EC 2.7.13.3]
RD1_2657: conserved hypothetical protein [K13588]
